EMBL GEMs Paracoccus aminovorans HPD 2: Membrane bioenergetics
Organism: Paracoccus aminovorans HPD 2
3 reactions and 1 gene.
The model file names no subsystems; reactions are grouped by the subsystem or pathway that their identifiers have in BiGG, VMH, KEGG or MetaCyc, so a group may be only a fragment of its pathway.

- FMN + H+ + NADPH -> NADP+ + Flavin mononucleotide reduced in the cytosol. FMN reductase  NADPH dependent, no gene assigned.
- 2 H+ [cytosol] + 0.5 O2 [cytosol] + Menaquinol 7 [cytosol] -> H2O [cytosol] + 2 H+ [extracellular space] + Menaquinone 7 [cytosol]. Menaquinol oxidase  71 protons, no gene assigned.
- H+ + NADH + Menaquinone 7 -> NAD+ + Menaquinol 7 in the cytosol. NADH dehydrogenase  Menaquinone 7  no proton, encoded by WP_062562961.1.